D-ribose degradation in Syphacia muris

Class: Carbohydrate metabolism. Proteins placed by automatic annotation (unreviewed entries).

Sub-pathway: D-ribose 5-phosphate from beta-D-ribopyranose
Step 2 of 2: ribokinase (EC 2.7.1.15). Genes: A0A0N5ATZ9, A0A0N5AWW7
  D-ribose + ATP = D-ribose 5-phosphate + ADP + H(+) [RHEA:13697]
